Organism: Trema orientale. Proteins placed by automatic annotation (unreviewed entries).

Sub-pathway: N(1)-(5-phospho-D-ribosyl)glycinamide from 5-phospho-alpha-D-ribose 1-diphosphate
Step 1 of 2: amidophosphoribosyltransferase (EC 2.4.2.14). Genes: TorPRPP (TorRG33x02_043670, A0A2P5FQ65)
  5-phospho-beta-D-ribosylamine + L-glutamate + diphosphate = 5-phospho-alpha-D-ribose 1-diphosphate + L-glutamine + H2O [RHEA:14905]
Step 2 of 2: phosphoribosylamine--glycine ligase (EC 6.3.4.13). Genes: TorGARS (TorRG33x02_202510, A0A2P5EEH6)
  5-phospho-beta-D-ribosylamine + glycine + ATP = N(1)-(5-phospho-beta-D-ribosyl)glycinamide + ADP + phosphate + H(+) [RHEA:17453]

Sub-pathway: N(2)-formyl-N(1)-(5-phospho-D-ribosyl)glycinamide from N(1)-(5-phospho-D-ribosyl)glycinamide (10-formyl THF route)
Step 1 of 1: phosphoribosylglycinamide formyltransferase 1 (EC 2.1.2.2). Genes: TorRG33x02_129050 (A0A2P5F0M2), TorRG33x02_083100 (A0A2P5FDB6)
  N(1)-(5-phospho-beta-D-ribosyl)glycinamide + (6R)-10-formyltetrahydrofolate = N(2)-formyl-N(1)-(5-phospho-beta-D-ribosyl)glycinamide + (6S)-5,6,7,8-tetrahydrofolate + H(+) [RHEA:15053]

Sub-pathway: 5-amino-1-(5-phospho-D-ribosyl)imidazole from N(2)-formyl-N(1)-(5-phospho-D-ribosyl)glycinamide
Step 1 of 2: phosphoribosylformylglycinamidine synthase (EC 6.3.5.3). Genes: TorRG33x02_076380 (A0A2P5FFV5)
  N(2)-formyl-N(1)-(5-phospho-beta-D-ribosyl)glycinamide + L-glutamine + ATP + H2O = 2-formamido-N(1)-(5-O-phospho-beta-D-ribosyl)acetamidine + L-glutamate + ADP + phosphate + H(+) [RHEA:17129]
Step 2 of 2: phosphoribosylformylglycinamidine cyclo-ligase (EC 6.3.3.1). Genes: TorAIRS (TorRG33x02_252220, A0A2P5DGI8)
  2-formamido-N(1)-(5-O-phospho-beta-D-ribosyl)acetamidine + ATP = 5-amino-1-(5-phospho-beta-D-ribosyl)imidazole + ADP + phosphate + H(+) [RHEA:23032]

Sub-pathway: 5-amino-1-(5-phospho-D-ribosyl)imidazole-4-carboxylate from 5-amino-1-(5-phospho-D-ribosyl)imidazole (carboxylase route)
Step 1 of 1: phosphoribosylaminoimidazole carboxylase (EC 4.1.1.21). Genes: TorAIRC (TorRG33x02_348700, A0A2P5AJM6)
  5-amino-1-(5-phospho-D-ribosyl)imidazole-4-carboxylate + H(+) = 5-amino-1-(5-phospho-beta-D-ribosyl)imidazole + CO2 [RHEA:10792]

Sub-pathway: 5-amino-1-(5-phospho-D-ribosyl)imidazole-4-carboxamide from 5-amino-1-(5-phospho-D-ribosyl)imidazole-4-carboxylate
Step 1 of 2: phosphoribosylaminoimidazolesuccinocarboxamide synthase (EC 6.3.2.6). Genes: TorSAICAR (TorRG33x02_299590, A0A2P5C355)
  5-amino-1-(5-phospho-D-ribosyl)imidazole-4-carboxylate + L-aspartate + ATP = (2S)-2-[5-amino-1-(5-phospho-beta-D-ribosyl)imidazole-4-carboxamido]succinate + ADP + phosphate + 2 H(+) [RHEA:22628]
Step 2 of 2: adenylosuccinate lyase (EC 4.3.2.2). Genes: TorASL (TorRG33x02_086090, A0A2P5FCF3)
  (2S)-2-[5-amino-1-(5-phospho-beta-D-ribosyl)imidazole-4-carboxamido]succinate = 5-amino-1-(5-phospho-beta-D-ribosyl)imidazole-4-carboxamide + fumarate [RHEA:23920]
  N(6)-(1,2-dicarboxyethyl)-AMP = fumarate + AMP [RHEA:16853]

Not placed at a step:
Other members. Genes: TorRG33x02_249350 (A0A2P5DJH0), TorATIC (TorRG33x02_090070, A0A2P5FBF0)

Pathway: IMP biosynthesis via de novo pathway (purine metabolism) in Trema orientale.
